MapMan bin: Cell division > cell cycle organisation > sister chromatid separation > cohesin regulator complex > component SCC3
Species: Beta vulgaris subsp. vulgaris
Database: MapMan bin assignment (MapMan store resource 534)
Identifier: 13.2.5.1.5
Parent bin: Cell division > cell cycle organisation > sister chromatid separation > cohesin regulator complex

Genes assigned to this bin (1):
- bv1_011700_ctky
